Organism: Zea mays Oh43
Source: MaizeGDB_E2P2_Oh43 E2P2 pathway table (computationally predicted pathway/genome database)

Reactions in order:
1. ATP + 5-phospho-α-D-ribose 1-diphosphate <=> 1-(5-phospho-β-D-ribosyl)-ATP + diphosphate (EC 2.4.2.17)
   enzyme: ATP phosphoribosyltransferase, encoded by Zm00039ab323300
2. 1-(5-phospho-β-D-ribosyl)-ATP + H2O => 1-(5-phospho-β-D-ribosyl)-AMP + diphosphate + H+ (EC 3.6.1.31)
   enzyme: phosphoribosyl-ATP diphosphatase, encoded by Zm00039ab339730
3. 1-(5-phospho-β-D-ribosyl)-AMP + H2O => 1-(5-phospho-β-D-ribosyl)-5-[(5-phosphoribosylamino)methylideneamino]imidazole-4-carboxamide (EC 3.5.4.19)
   enzyme: phosphoribosyl-AMP cyclohydrolase, encoded by Zm00039ab339730
4. 1-(5-phospho-β-D-ribosyl)-5-[(5-phosphoribosylamino)methylideneamino]imidazole-4-carboxamide => phosphoribulosylformimino-AICAR-phosphate (EC 5.3.1.16)
   enzyme: 1-(5-phosphoribosyl)-5-[(5-phosphoribosylamino)methylideneamino]imidazole-4-carboxamide isomerase, encoded by Zm00039ab020640, Zm00039ab293370
5. phosphoribulosylformimino-AICAR-phosphate + L-glutamine => H+ + L-glutamate + D-erythro-1-(imidazol-4-yl)-glycerol 3-phosphate + 5-amino-1-(5-phospho-D-ribosyl)imidazole-4-carboxamide (EC 4.3.2.10)
   no enzyme is linked to this step in the database
6. D-erythro-1-(imidazol-4-yl)-glycerol 3-phosphate => 3-(imidazol-4-yl)-2-oxopropyl phosphate + H2O (EC 4.2.1.19)
   enzyme: imidazoleglycerol-phosphate dehydratase, encoded by Zm00039ab070700
7. 3-(imidazol-4-yl)-2-oxopropyl phosphate + L-glutamate <=> L-histidinol phosphate + 2-oxoglutarate (EC 2.6.1.9)
   enzyme: histidinol-phosphate transaminase, encoded by Zm00039ab257630
8. L-histidinol phosphate + H2O => histidinol + phosphate (EC 3.1.3.15; location: periplasm (sensu Gram-negative Bacteria), cytosol)
   enzyme: histidinol-phosphatase, encoded by Zm00039ab340390
9. histidinol + NAD+ <=> H+ + histidinal + NADH (EC 1.1.1.23)
   no enzyme is linked to this step in the database
10. histidinal + NAD+ + H2O => 2 H+ + L-histidine + NADH (EC 1.1.1.23)
   no enzyme is linked to this step in the database

Genes (7): Zm00039ab323300, Zm00039ab339730, Zm00039ab020640, Zm00039ab293370, Zm00039ab070700, Zm00039ab257630, Zm00039ab340390

This is the pathway L-histidine biosynthesis

Identifier: HISTSYN-PWY
Pathway class: L-histidine Biosynthesis
Linked pathways: 5-amino-1-(5-phospho-D-ribosyl)imidazole-4-carboxamide -> Inosine-5'-phosphate Biosynthesis; 5-phospho-α-D-ribose 1-diphosphate -> PRPP biosynthesis
Evidence in the reference record: experimental

Summary (from the reference record of this pathway):
The pathway in plants is essentially the same as that operating in microorganisms. However, there are a few noteworthy differences between the plant enzymes and the microbial enzymes: 1) the second and third steps are catalyzed by a single bifunctional enzyme in plants. 2) the fifth step, conversion of phosphoribulosylformimino-AICAR-phosphate (BBM III) to D-erythro-1-(imidazol-4-yl)-glycerol 3-phosphate (IGP) and 5-amino-1-(5-phospho-D-ribosyl)imidazole-4-carboxamide (AICAR), requires two catalytic functions, including the transfer of an amide from L-glutamine, and a cyclization reaction. In prokaryotes, these two catalytic activities are encoded by two genes whose proteins form a complex. In yeast and plants, this conversion is catalyzed by a bifunctional enzyme. 3) like the yeast enzyme but unlike the E. coli enzyme, the plant imidazoleglycerol-phosphate dehydratase is a monofunctional enzyme lacking the histidinol phosphatase activity. In all organisms operating the pathway, the enzyme catalyzing the first step is feedback-inhibited by L-histidine. In plants, the entire pathway is located inside the chloroplast. Plant histidine biosynthesis has been recently reviewed in [PMID 16547652]. The overall level of histidine present in Arabidopsis plants seems to be controlled by the activity of the first enzyme in the pathway because overexpression of either AT1G58080 or AT1G09795 increases the total free histidine content measured in the rosette leaves of Arabidopsis plants. Meanwhile, overexpression of seven downstream genes in the pathway fails to increase the histidine levels [PMID 19486323].
